Pentose and glucuronate interconversion in Micromonospora cremea

Class: Carbohydrate metabolism. Proteins placed by automatic annotation (unreviewed entries).

Member: mannonate dehydratase (EC 4.2.1.8). Genes: SAMN04489832_0608 (A0A1N5U576)
  D-mannonate = 2-dehydro-3-deoxy-D-gluconate + H2O [RHEA:20097]
Member: glucuronate isomerase (EC 5.3.1.12). Genes: uxaC (SAMN04489832_1896, A0A1N5VXG4)
  aldehydo-D-galacturonate = keto-D-tagaturonate [RHEA:27702]
  D-glucuronate = D-fructuronate [RHEA:13049]
